Pathway: Amino sugar and nucleotide sugar metabolism - Bartonella grahamii
KEGG pathway bgr00520
Organism: Bartonella grahamii (Prokaryotes > Bacteria > Alphaproteobacteria > Bartonella)
Projected from a reference pathway through KEGG orthologs, so not all of it need apply to this organism.
Class: Metabolism > Glycan biosynthesis and metabolism

[UDP-MurNAc biosynthesis, Fru-6P => UDP-MurNAc (module M00995, complete in this genome)]
1. D-Fructose 6-phosphate => D-Glucosamine 6-phosphate. L-Glutamine + D-Fructose 6-phosphate <=> L-Glutamate + D-Glucosamine 6-phosphate (R00768, EC 2.6.1.16). Catalysed by glutamine---fructose-6-phosphate transaminase (isomerizing): glmS (Bgr_12150).
2. D-Glucosamine 6-phosphate <=> alpha-D-Glucosamine 1-phosphate. alpha-D-Glucosamine 1-phosphate <=> D-Glucosamine 6-phosphate (R02060, EC 5.4.2.10). Catalysed by phosphoglucosamine mutase: mrsA (Bgr_18160).
3. alpha-D-Glucosamine 1-phosphate => N-Acetyl-alpha-D-glucosamine 1-phosphate. Acetyl-CoA + alpha-D-Glucosamine 1-phosphate <=> CoA + N-Acetyl-alpha-D-glucosamine 1-phosphate (R05332, EC 2.3.1.157). Catalysed by bifunctional UDP-N-acetylglucosamine pyrophosphorylase / glucosamine-1-phosphate N-acetyltransferase: glmU (Bgr_12160).
4. N-Acetyl-alpha-D-glucosamine 1-phosphate => UDP-N-acetyl-alpha-D-glucosamine. UTP + N-Acetyl-alpha-D-glucosamine 1-phosphate <=> Diphosphate + UDP-N-acetyl-alpha-D-glucosamine (R00416, EC 2.7.7.23). Catalysed by bifunctional UDP-N-acetylglucosamine pyrophosphorylase / glucosamine-1-phosphate N-acetyltransferase: glmU.
5. UDP-N-acetyl-alpha-D-glucosamine => UDP-N-acetyl-3-(1-carboxyvinyl)-D-glucosamine. Phosphoenolpyruvate + UDP-N-acetyl-alpha-D-glucosamine <=> UDP-N-acetyl-3-(1-carboxyvinyl)-D-glucosamine + Orthophosphate (R00660, EC 2.5.1.7). Catalysed by UDP-N-acetylglucosamine 1-carboxyvinyltransferase: murA (Bgr_17360).
6. UDP-N-acetyl-3-(1-carboxyvinyl)-D-glucosamine => UDP-N-acetylmuramate. UDP-N-acetylmuramate + NAD+ <=> UDP-N-acetyl-3-(1-carboxyvinyl)-D-glucosamine + NADH + H+ (R03191, EC 1.3.1.98). Catalysed by UDP-N-acetylmuramate dehydrogenase: murB (Bgr_13950). Alternatively: UDP-N-acetylmuramate + NADP+ <=> UDP-N-acetyl-3-(1-carboxyvinyl)-D-glucosamine + NADPH + H+ (R03192, EC 1.3.1.98). Catalysed by UDP-N-acetylmuramate dehydrogenase: murB.

[UDP-Glc biosynthesis, Glc => UDP-Glc (module M00549, partly present)]
1. alpha-D-Glucose => alpha-D-Glucose 6-phosphate. Reaction R01786 or R02189. No gene is listed for this step.
2. alpha-D-Glucose 6-phosphate <=> D-Glucose 1-phosphate. D-Glucose 1-phosphate <=> alpha-D-Glucose 6-phosphate (R00959, EC 5.4.2.2). Catalysed by phosphoglucomutase: pgm (Bgr_15070).
3. D-Glucose 1-phosphate <=> UDP-glucose. UTP + D-Glucose 1-phosphate <=> Diphosphate + UDP-glucose (R00289, EC 2.7.7.9). Catalysed by UTP--glucose-1-phosphate uridylyltransferase: galU (Bgr_01840).

[Further reactions]
* alpha-D-Glucose 6-phosphate <=> beta-D-Fructose 6-phosphate (R02740, EC 5.3.1.9). Catalysed by glucose-6-phosphate isomerase: gpi (Bgr_01370).
* alpha-D-Glucose 6-phosphate <=> D-Fructose 6-phosphate (R13199, EC 5.3.1.9). Catalysed by glucose-6-phosphate isomerase: gpi.
* D-Mannose => D-Mannose 6-phosphate. Protein N(pi)-phospho-L-histidine + D-Mannose <=> Protein histidine + D-Mannose 6-phosphate (R02630, EC 2.7.1.191). Catalysed by mannose PTS system EIIA component: Bgr_00580.

[Modules complete in this genome]
* UDP-GlcNAc biosynthesis, prokaryotes, Fru-6P => UDP-GlcNAc (M00909)
* UDP-MurNAc biosynthesis, Fru-6P => UDP-MurNAc (M00995)
